Pathway: Porphyrin metabolism - Bacillus albus
KEGG pathway balu00860
Organism: Bacillus albus (Prokaryotes > Bacteria > Bacilli > Bacillus)
Projected from a reference pathway through KEGG orthologs, so not all of it need apply to this organism.
Class: Metabolism > Metabolism of cofactors and vitamins

## Heme biosynthesis, bacteria, glutamyl-tRNA => coproporphyrin III => heme (module M00926, complete in this genome)
Step 1: L-Glutamyl-tRNA(Glu) => (S)-4-Amino-5-oxopentanoate. L-Glutamyl-tRNA(Glu) + NADPH + H+ <=> (S)-4-Amino-5-oxopentanoate + tRNA(Glu) + NADP+ (R04109, EC 1.2.1.70). Catalysed by glutamyl-tRNA reductase: hemA (QRY64_25220).
Step 2: (S)-4-Amino-5-oxopentanoate => 5-Aminolevulinate. 5-Aminolevulinate <=> (S)-4-Amino-5-oxopentanoate (R02272, EC 5.4.3.8). Catalysed by glutamate-1-semialdehyde 2,1-aminomutase: hemL (QRY64_04950), hemL (QRY64_25195).
Step 3: 5-Aminolevulinate => Porphobilinogen. 2 5-Aminolevulinate <=> Porphobilinogen + 2 H2O (R00036, EC 4.2.1.24). Catalysed by porphobilinogen synthase: hemB (QRY64_25200).
Step 4: Porphobilinogen => Hydroxymethylbilane. 4 Porphobilinogen + H2O <=> Hydroxymethylbilane + 4 Ammonia (R00084, EC 2.5.1.61). Catalysed by hydroxymethylbilane synthase: hemC (QRY64_25210).
Step 5: Hydroxymethylbilane => Uroporphyrinogen III. Hydroxymethylbilane <=> Uroporphyrinogen III + H2O (R03165, EC 4.2.1.75). Catalysed by uroporphyrinogen-III synthase: hemD (QRY64_25205); uroporphyrinogen III methyltransferase / synthase: QRY64_12920.
Step 6: Uroporphyrinogen III => Coproporphyrinogen III. Uroporphyrinogen III <=> Coproporphyrinogen III + 4 CO2 (R03197, EC 4.1.1.37). Catalysed by uroporphyrinogen decarboxylase: hemE (QRY64_07865).
Step 7: Coproporphyrinogen III => Coproporphyrin III. Coproporphyrinogen III + 3 Oxygen <=> Coproporphyrin III + 3 Hydrogen peroxide (R04178, EC 1.3.3.15). Catalysed by protoporphyrinogen/coproporphyrinogen III oxidase: hemY (QRY64_07875), QRY64_14325.
Step 8: Coproporphyrin III => Fe-coproporphyrin III. Fe-coproporphyrin III + 2 H+ <=> Coproporphyrin III + Fe2+ (R11329, EC 4.99.1.9). Catalysed by protoporphyrin/coproporphyrin ferrochelatase: hemH (QRY64_07870), hemH (QRY64_08270).
Step 9: Fe-coproporphyrin III => Heme. Fe-coproporphyrin III + 2 Hydrogen peroxide <=> Heme + 2 CO2 + 4 H2O (R11522, EC 1.3.98.5). Catalysed by hydrogen peroxide-dependent heme synthase: QRY64_29720.

## Siroheme biosynthesis, glutamyl-tRNA => siroheme (module M00846, complete in this genome)
Step 1: L-Glutamyl-tRNA(Glu) => (S)-4-Amino-5-oxopentanoate. Reaction R04109 (hemA), as in step 1 of module M00926.
Step 2: (S)-4-Amino-5-oxopentanoate => 5-Aminolevulinate. Reaction R02272 (hemL), as in step 2 of module M00926.
Step 3: 5-Aminolevulinate => Porphobilinogen. Reaction R00036 (hemB), as in step 3 of module M00926.
Step 4: Porphobilinogen => Hydroxymethylbilane. Reaction R00084 (hemC), as in step 4 of module M00926.
Step 5: Hydroxymethylbilane => Uroporphyrinogen III. Reaction R03165 (hemD, QRY64_12920), as in step 5 of module M00926.
Step 6: Uroporphyrinogen III => Precorrin 2. 2 S-Adenosyl-L-methionine + Uroporphyrinogen III <=> 2 S-Adenosyl-L-homocysteine + Precorrin 2 (R03194, EC 2.1.1.107). Catalysed by uroporphyrin-III C-methyltransferase: cobA (QRY64_09555); uroporphyrinogen III methyltransferase / synthase: QRY64_12920.
Step 7: Precorrin 2 => Sirohydrochlorin. Precorrin 2 + NAD+ <=> Sirohydrochlorin + NADH + H+ (R03947, EC 1.3.1.76). Catalysed by precorrin-2 dehydrogenase: QRY64_09565, QRY64_12910.
Step 8: Sirohydrochlorin => Siroheme. Siroheme + 2 H+ <=> Fe2+ + Sirohydrochlorin (R02864, EC 4.99.1.4). Catalysed by sirohydrochlorin ferrochelatase: QRY64_09560.

## Heme biosynthesis, plants and bacteria, glutamate => heme (module M00121, partly present)
Step 1: L-Glutamate => L-Glutamyl-tRNA(Glu). Reaction R05578. No gene is listed for this step.
Step 2: L-Glutamyl-tRNA(Glu) => (S)-4-Amino-5-oxopentanoate. Reaction R04109 (hemA), as in step 1 of module M00926.
Step 3: (S)-4-Amino-5-oxopentanoate => 5-Aminolevulinate. Reaction R02272 (hemL), as in step 2 of module M00926.
Step 4: 5-Aminolevulinate => Porphobilinogen. Reaction R00036 (hemB), as in step 3 of module M00926.
Step 5: Porphobilinogen => Hydroxymethylbilane. Reaction R00084 (hemC), as in step 4 of module M00926.
Step 6: Hydroxymethylbilane => Uroporphyrinogen III. Reaction R03165 (hemD, QRY64_12920), as in step 5 of module M00926.
Step 7: Uroporphyrinogen III => Coproporphyrinogen III. Reaction R03197 (hemE), as in step 6 of module M00926.
Step 8: Coproporphyrinogen III => Protoporphyrinogen IX. Coproporphyrinogen III + 2 S-Adenosyl-L-methionine <=> Protoporphyrinogen IX + 2 CO2 + 2 L-Methionine + 2 5'-Deoxyadenosine (R06895, EC 1.3.98.3). Catalysed by oxygen-independent coproporphyrinogen III oxidase: QRY64_06765, hemW (QRY64_24495).
Step 9: Protoporphyrinogen IX => Protoporphyrin. Protoporphyrinogen IX + 3 Oxygen <=> Protoporphyrin + 3 Hydrogen peroxide (R03222, EC 1.3.3.4). Catalysed by protoporphyrinogen/coproporphyrinogen III oxidase: hemY, QRY64_14325.
Step 10: Protoporphyrin => Heme. Protoporphyrin + Fe2+ <=> Heme + 2 H+ (R00310, EC 4.98.1.1). Catalysed by protoporphyrin/coproporphyrin ferrochelatase: hemH.

## Further reactions
  Cob(II)yrinate a,c diamide => Adenosyl cobyrinate a,c diamide. 2 ATP + 2 Cob(II)yrinate a,c diamide + [Reduced NADPH---hemoprotein reductase] <=> 2 Triphosphate + 2 Adenosyl cobyrinate a,c diamide + [Oxidized NADPH---hemoprotein reductase] (R12184, EC 2.5.1.17). Catalysed by cob(I)alamin adenosyltransferase: QRY64_09805.
  Cob(I)yrinate a,c diamide => Adenosyl cobyrinate a,c diamide. Cob(I)yrinate a,c diamide + ATP <=> Adenosyl cobyrinate a,c diamide + Triphosphate (R05220, EC 2.5.1.17). Catalysed by cob(I)alamin adenosyltransferase: QRY64_09805.
  Uroporphyrinogen I => Coproporphyrinogen I. Uroporphyrinogen I <=> Coproporphyrinogen I + 4 CO2 (R04972, EC 4.1.1.37). Catalysed by uroporphyrinogen decarboxylase: hemE.
  Fe2+ => Fe3+. Oxygen + 4 Fe2+ + 4 H+ <=> 4 Fe3+ + 2 H2O (R00078, EC 1.16.3.1). Catalysed by bacterioferritin: QRY64_07525.
  Heme => Heme O. Heme + H2O + trans,trans-Farnesyl diphosphate <=> Heme O + Diphosphate (R07411, EC 2.5.1.141). Catalysed by heme o synthase: ctaB (QRY64_22610).
  Heme O => Heme A. Heme O + H2O + 2 Acceptor <=> Heme A + 2 Reduced acceptor (R07412, EC 1.17.99.9). Catalysed by heme a synthase: ctaA (QRY64_22615).
  Heme => 5-Oxo-delta-bilirubin + Fe2+. Heme + 5 Reduced acceptor + 4 Oxygen <=> 5-Oxo-delta-bilirubin + Fe2+ + Formaldehyde + 5 Acceptor + 4 H2O (R10468, EC 1.14.99.48). Catalysed by heme oxygenase (staphylobilin-producing): hmoA (QRY64_16990), isdG (QRY64_25600).
  Cob(I)alamin => Cobamide coenzyme. ATP + Cob(I)alamin <=> Triphosphate + Cobamide coenzyme (R01492, EC 2.5.1.17). Catalysed by cob(I)alamin adenosyltransferase: QRY64_09805.
  Cobinamide => Adenosyl cobinamide. ATP + Cobinamide <=> Triphosphate + Adenosyl cobinamide (R07268, EC 2.5.1.17). Catalysed by cob(I)alamin adenosyltransferase: QRY64_09805.

## Modules complete in this genome
  Siroheme biosynthesis, glutamyl-tRNA => siroheme (M00846)
  Heme biosynthesis, bacteria, glutamyl-tRNA => coproporphyrin III => heme (M00926)
